Glycolysis in Sphingomonas turrisvirgatae

Class: Carbohydrate degradation. Proteins placed by automatic annotation (unreviewed entries).

Sub-pathway: D-glyceraldehyde 3-phosphate and glycerone phosphate from D-glucose
Step 2 of 4: glucose-6-phosphate isomerase (EC 5.3.1.9). Genes: pgi (BFL28_07945, A0A1E3LQH6)
  alpha-D-glucose 6-phosphate = beta-D-fructose 6-phosphate [RHEA:11816]

Sub-pathway: D-glyceraldehyde 3-phosphate from glycerone phosphate
Step 1 of 1: triose-phosphate isomerase (EC 5.3.1.1). Genes: tpiA (BFL28_06765, A0A1E3LQS7)
  D-glyceraldehyde 3-phosphate = dihydroxyacetone phosphate [RHEA:18585]

Sub-pathway: pyruvate from D-glyceraldehyde 3-phosphate
Step 2 of 5: phosphoglycerate kinase (EC 2.7.2.3). Genes: pgk (BFL28_14910, A0A1E3LWX8)
  (2R)-3-phosphoglycerate + ATP = (2R)-3-phospho-glyceroyl phosphate + ADP [RHEA:14801]
Step 3 of 5: phosphoglycerate mutase (2,3-diphosphoglycerate-dependent) (EC 5.4.2.11); phosphoglycerate mutase (2,3-diphosphoglycerate-independent) (EC 5.4.2.12). Genes: gpmA (BFL28_04300, A0A1E3LT32)
  (2R)-2-phosphoglycerate = (2R)-3-phosphoglycerate [RHEA:15901]
Step 4 of 5: phosphopyruvate hydratase (EC 4.2.1.11). Genes: eno (BFL28_04485, A0A1E3LS59), eno (BFL28_00190, A0A1E3M0C5)
  (2R)-2-phosphoglycerate = phosphoenolpyruvate + H2O [RHEA:10164]
Step 5 of 5: pyruvate kinase (EC 2.7.1.40). Genes: BFL28_16600 (A0A1E3LW00)
  pyruvate + ATP = phosphoenolpyruvate + ADP + H(+) [RHEA:18157]

Not placed at a step:
Other members. Genes: BFL28_14905 (A0A1E3LWV0)
